Organism: Melghirimyces algeriensis. Proteins placed by automatic annotation (unreviewed entries).

Sub-pathway: acetyl-CoA from myo-inositol
Step 3 of 7: 3D-(3,5/4)-trihydroxycyclohexane-1,2-dione acylhydrolase (decyclizing) (EC 3.7.1.22). Genes: iolD (SAMN06264849_101533, A0A521B3R0)
  3D-3,5/4-trihydroxycyclohexane-1,2-dione + H2O = 5-deoxy-D-glucuronate + H(+) [RHEA:25836]
Step 7 of 7: methylmalonate-semialdehyde dehydrogenase (CoA acylating) (EC 1.2.1.27). Genes: iolA (SAMN06264849_101538, A0A521B5A4)
  3-oxopropanoate + NAD(+) + CoA + H2O = hydrogencarbonate + acetyl-CoA + NADH + H(+) [RHEA:76615]
  2-methyl-3-oxopropanoate + NAD(+) + CoA + H2O = propanoyl-CoA + hydrogencarbonate + NADH + H(+) [RHEA:20804]

Pathway: myo-inositol degradation into acetyl-CoA (polyol metabolism) in Melghirimyces algeriensis.
